Retinol metabolism in Dickeya zeae (strain Ech1591)
Subsystem of Path2Models BMID000000140652, a genome-scale metabolic model of Dickeya zeae (strain Ech1591). It holds 3 reactions and 2 genes.
The model assigns no subsystems; reactions are grouped by the KEGG pathway of their KEGG reaction, so a group may be only a fragment of its pathway. Arrows are two-way because the pipeline did not curate directions.

- H(+) + NADH(2-) + retinal <-> all-trans-retinol + NAD(+) in the intracellular. retinol:NAD+ oxidoreductase (EC 1.1.1.1, 1.1.1.105), encoded by DD1591_RS11990.
- H(+) + retinal + NADPH <-> all-trans-retinol + NADP(+) in the intracellular. retinol: NADP+ oxidoreductase (EC 1.1.1.-, 1.1.1.105, 1.1.1.300), encoded by DD1591_RS11990.
- H2O + all-trans-retinyl palmitate <-> H(+) + palmitate + all-trans-retinol in the intracellular. retinyl-palmitate palmitohydrolase (EC 3.1.1.-, 3.1.1.1, 3.1.1.13, 3.1.1.21, 3.1.1.3, 3.1.1.64), encoded by MetaCyc_GJ85_247_MONOMER.

Genes: DD1591_RS11990, MetaCyc_GJ85_247_MONOMER